Organism: Trochodendron aralioides
Source: MapMan bin assignment (PLAZA 5.0)

Genes assigned to this bin (1):
- TAR626G1694

MapMan bin: Protein translocation > nucleus > nucleocytoplasmic transport > cargo receptor activities > export karyopherin (XPO3/XPOT)
Identifier: 23.5.1.2.11
Parent bin: Protein translocation > nucleus > nucleocytoplasmic transport > cargo receptor activities
